3-phenylpropanoate degradation in Streptomyces scabichelini

Class: Aromatic compound metabolism. Proteins placed by automatic annotation (unreviewed entries).

Member: 3-carboxyethylcatechol 2,3-dioxygenase (EC 1.13.11.16). Genes: mhpB (G5C60_33100, A0A6G4VEV6)
  3-(2,3-dihydroxyphenyl)propanoate + O2 = (2Z,4E)-2-hydroxy-6-oxonona-2,4-dienedioate + H(+) [RHEA:23840]
  (2E)-3-(2,3-dihydroxyphenyl)prop-2-enoate + O2 = (2Z,4E,7E)-2-hydroxy-6-oxonona-2,4,7-trienedioate + H(+) [RHEA:25054]
